Carbohydrate-active enzymes of one genome, by CAZy family (locus or protein name [GenBank protein]).
Glycoside Hydrolases (GH) in 53 proteins; GlycosylTransferases (GT) in 35 proteins; Polysaccharide Lyases (PL) in 16 proteins; Carbohydrate Esterases (CE) in 6 proteins; Carbohydrate-Binding Modules (CBM) in 11 proteins

GH1
  F9W95_11445 [ULS46161.1]
  F9W95_21720 [ULS47996.1]
  F9W95_12005 [ULS46266.1]
  F9W95_16765 (AscB) [ULS47122.1]
  F9W95_15260 [ULS46852.1]
  F9W95_08110 [ULS48128.1]
  F9W95_11340 [ULS46140.1]
  F9W95_04210 [ULS44857.1]
  F9W95_07110 (AscB) [ULS45381.1]
  F9W95_04325 [ULS44878.1]
GH2
  F9W95_11515 [ULS46173.1]
GH3
  F9W95_12500 (BglX) [ULS46345.1]
  F9W95_17025 (NagZ) [ULS47167.1]
GH4
  F9W95_19700 [ULS47643.1]
GH5+CBM3
  F9W95_16190 [ULS47022.1]
GH8
  F9W95_04555 (BcsZ) [ULS44916.1]
GH12
  F9W95_12280 [ULS46306.1]
GH13
  F9W95_18465 (TreC) [ULS48247.1]
GH23
  F9W95_12555 [ULS46355.1]
  F9W95_19865 (MltF) [ULS47675.1]
  F9W95_08855 (MltC) [ULS45689.1]
  F9W95_00805 (SltY) [ULS44241.1]
  F9W95_03425 [ULS44717.1]
GH23+CBM50+CBM50
  F9W95_20315 (MltD) [ULS47755.1]
GH24
  F9W95_07310 [ULS45417.1]
GH28
  F9W95_19010 [ULS47526.1]
  F9W95_10020 [ULS45903.1]
  F9W95_09495 [ULS45801.1]
  F9W95_21265 [ULS47912.1]
GH31
  F9W95_16250 [ULS47034.1]
GH32
  F9W95_06045 [ULS45185.1]
GH33
  F9W95_00125 [ULS44114.1]
GH36
  F9W95_07590 [ULS45467.1]
GH42
  F9W95_19395 [ULS47591.1]
GH43
  F9W95_00270 [ULS44138.1]
GH43+CBM91
  F9W95_15405 [ULS46877.1]
  F9W95_00530 [ULS44188.1]
GH53
  F9W95_19390 [ULS47590.1]
GH53+CBM13
  F9W95_08080 [ULS45553.1]
GH73
  F9W95_17550 (FlgJ) [ULS47266.1]
GH77
  F9W95_02060 (MalQ) [ULS44467.1]
GH102
  F9W95_09080 (MltA) [ULS45725.1]
GH103
  F9W95_09440 (MltB) [ULS45791.1]
  F9W95_17970 [ULS47334.1]
GH105
  F9W95_21305 [ULS47918.1]
  F9W95_21940 [ULS48038.1]
GH186
  F9W95_17205 [ULS48237.1]
GHnc
  F9W95_17425 [ULS47243.1]
  F9W95_17080 (MltG) [ULS47178.1]
GT2
  F9W95_11195 [ULS46113.1]
  F9W95_19205 (ArnC) [ULS47555.1]
  F9W95_11250 [ULS46123.1]
  F9W95_17200 (MdoH) [ULS47201.1]
  F9W95_11210 [ULS46116.1]
  F9W95_04565 (BcsA) [ULS44918.1]
  F9W95_02890 [ULS44623.1]
  F9W95_02905 [ULS44625.1]
  F9W95_08690 [ULS45662.1]
GT4
  F9W95_08695 [ULS48135.1]
  F9W95_11270 [ULS46127.1]
  F9W95_11200 [ULS46114.1]
  F9W95_08700 [ULS45663.1]
GT5
  F9W95_02100 (GlgA) [ULS44475.1]
GT9
  F9W95_02870 (RfaF) [ULS44619.1]
  F9W95_02880 (RfaQ) [ULS44621.1]
  F9W95_02875 (RfaC) [ULS44620.1]
GT19
  F9W95_09290 (LpxB) [ULS45766.1]
GT26
  F9W95_02405 (RffM) [ULS44532.1]
GT28
  F9W95_00380 (MurG) [ULS44159.1]
GT30
  F9W95_02895 [ULS44624.1]
GT35
  F9W95_02065 (MalP) [ULS44468.1]
  F9W95_02095 [ULS44474.1]
GT41
  F9W95_17445 [ULS47246.1]
GT51
  F9W95_20165 (MrcB) [ULS47727.1]
  F9W95_01865 (MrcA) [ULS44430.1]
  F9W95_05800 (MtgA) [ULS45139.1]
GT56
  F9W95_02415 [ULS44534.1]
GT81
  F9W95_14960 [ULS46795.1]
GT83
  F9W95_19190 (ArnT) [ULS47552.1]
GT84+GH189+GH94
  F9W95_17705 [ULS47296.1]
GT119
  F9W95_10550 (MrdB) [ULS45999.1]
  F9W95_00385 (FtsW) [ULS44160.1]
GT120
  F9W95_02410 (WzyE) [ULS44533.1]
GT121
  F9W95_02885 [ULS44622.1]
PL1
  F9W95_19015 [ULS47527.1]
  F9W95_11560 [ULS46181.1]
  F9W95_01720 [ULS44404.1]
  F9W95_01715 [ULS44403.1]
  F9W95_01725 [ULS44405.1]
  F9W95_01710 [ULS44402.1]
PL2
  F9W95_15440 [ULS46884.1]
  F9W95_14240 [ULS46660.1]
PL3
  F9W95_15555 [ULS46901.1]
  F9W95_09490 [ULS45800.1]
PL4
  F9W95_07850 [ULS48124.1]
PL9
  F9W95_13560 [ULS46533.1]
  F9W95_03920 [ULS44806.1]
PL22
  F9W95_14115 [ULS46636.1]
PL26
  F9W95_04925 [ULS44985.1]
PL38
  F9W95_05805 [ULS45140.1]
CE4
  F9W95_07730 (PuuE) [ULS45492.1]
CE8
  F9W95_19835 [ULS47669.1]
  F9W95_03160 [ULS44667.1]
CE9
  F9W95_10690 (NagA) [ULS48159.1]
CE11
  F9W95_00350 (LpxC) [ULS48053.1]
CE12
  F9W95_19830 [ULS47668.1]
CBM32
  F9W95_07455 [ULS45444.1]
CBM48+GH13
  F9W95_02115 (GlgB) [ULS44478.1]
  F9W95_02110 (GlgX) [ULS44477.1]
CBM50
  F9W95_21145 (NlpD) [ULS47890.1]
CBM50+CBM50
  F9W95_00980 (AmiB) [ULS44274.1]
CBM63
  F9W95_15060 [ULS46813.1]

The entry described above is Pectobacterium versatile RC5297.